One subsystem of phaeogem Hapterophycus canaliculatus MALE, a genome-scale metabolic model of Hapterophycus canaliculatus: 4 reactions and 37 genes.

- 2 ATP + L-glutamine + hydrogencarbonate + H2O -> L-glutamate + carbamoyl phosphate + 2 ADP + phosphate + 2 H+ in the cytosol. Carbon-dioxide:L-glutamine amido-ligase (ADP-forming,, encoded by (H_canaliculatus_M_contigs1111_1_1) or (H_canaliculatus_M_contigs12987_2_1 and H_canaliculatus_M_contigs4303_1_1) or (H_canaliculatus_M_contigs41001_1_1) or (H_canaliculatus_M_contigs49031_1_1 and H_canaliculatus_M_contigs26361_1_3) or (H_canaliculatus_M_contigs11352_1_1) or (H_canaliculatus_M_contigs23239_1_1 and H_canaliculatus_M_contigs16816_1_1) or (H_canaliculatus_M_contigs58328_1_1 and H_canaliculatus_M_contigs47244_1_1 and H_canaliculatus_M_contigs68264_1_1) or (H_canaliculatus_M_contigs16816_1_1) or (H_canaliculatus_M_contigs8243_1_1) or (H_canaliculatus_M_contigs2995_1_1) or (H_canaliculatus_M_contigs19154_1_1) or (H_canaliculatus_M_contigs3286_1_1 and H_canaliculatus_M_contigs53928_1_1 and H_canaliculatus_M_contigs35552_2_1 and H_canaliculatus_M_contigs49031_1_1 and H_canaliculatus_M_contigs16816_2_1 and H_canaliculatus_M_contigs64275_1_1 and H_canaliculatus_M_contigs73907_1_1 and H_canaliculatus_M_contigs45919_1_1 and H_canaliculatus_M_contigs11352_1_1 and H_canaliculatus_M_contigs26361_1_3) or (H_canaliculatus_M_contigs23239_1_1 and H_canaliculatus_M_contigs1111_1_1 and H_canaliculatus_M_contigs8243_1_1 and H_canaliculatus_M_contigs16816_1_1) or (H_canaliculatus_M_contigs41001_1_1 and H_canaliculatus_M_contigs58328_1_1 and H_canaliculatus_M_contigs41784_1_1 and H_canaliculatus_M_contigs47244_1_1 and H_canaliculatus_M_contigs68264_1_1) or (H_canaliculatus_M_contigs58328_1_1 and H_canaliculatus_M_contigs41001_1_1 and H_canaliculatus_M_contigs47244_1_1 and H_canaliculatus_M_contigs68264_1_1) or (H_canaliculatus_M_contigs20537_1_1 and H_canaliculatus_M_contigs49378_1_1 and H_canaliculatus_M_contigs19154_1_1) or (H_canaliculatus_M_contigs20537_1_1 and H_canaliculatus_M_contigs19154_1_1) or (H_canaliculatus_M_contigs47244_1_1 and H_canaliculatus_M_contigs68264_1_1) or (H_canaliculatus_M_contigs49031_1_1 and H_canaliculatus_M_contigs16816_2_1 and H_canaliculatus_M_contigs26361_1_3) or (H_canaliculatus_M_contigs32275_1_1 and H_canaliculatus_M_contigs74479_1_1) or (H_canaliculatus_M_contigs49378_1_1) or (H_canaliculatus_M_contigs35552_2_1) or (H_canaliculatus_M_contigs68264_1_1) or (H_canaliculatus_M_contigs12987_2_1) or (H_canaliculatus_M_contigs23239_1_1) or (H_canaliculatus_M_contigs56367_1_1) or (H_canaliculatus_M_contigs49031_1_1) or (H_canaliculatus_M_contigs41784_1_1) or (H_canaliculatus_M_contigs3286_1_1).
- L-ornithine + carbamoyl phosphate <-> H+ + L-citrulline + phosphate in the cytosol. Carbamoyl-phosphate:L-ornithine carbamoyltransferase, encoded by (H_canaliculatus_M_contigs51269_1_1 and H_canaliculatus_M_contigs67599_1_1 and H_canaliculatus_M_contigs33157_2_1) or (H_canaliculatus_M_contigs51269_1_1 and H_canaliculatus_M_contigs67599_1_1 and H_canaliculatus_M_contigs60927_1_1 and H_canaliculatus_M_contigs33157_2_1) or (H_canaliculatus_M_contigs37213_1_1 and H_canaliculatus_M_contigs12537_1_1) or (H_canaliculatus_M_contigs37213_1_1) or (H_canaliculatus_M_contigs33157_2_1) or (H_canaliculatus_M_contigs60927_1_1) or (H_canaliculatus_M_contigs51269_1_1 and H_canaliculatus_M_contigs33157_2_1) or (H_canaliculatus_M_contigs67599_1_1).
- L-aspartate + L-citrulline + ATP -> H+ + L-arginino-succinate + diphosphate + AMP in the cytosol. L-Citrulline:L-aspartate ligase (AMP-forming), encoded by (H_canaliculatus_M_contigs19919_1_1) or (H_canaliculatus_M_contigs31416_1_1) or (H_canaliculatus_M_contigs19919_1_1 and H_canaliculatus_M_contigs31416_1_1).
- L-arginino-succinate <-> L-arginine + fumarate in the cytosol. N-(L-Argininosuccinate) arginie-lyase, encoded by H_canaliculatus_M_contigs3094_2_1.

Subsystem: L-arginine biosynthesis I (via L-ornithine)